Purine nucleoside salvage in Williopsis jadinii

Class: Purine metabolism. Proteins placed by automatic annotation (unreviewed entries).

Other members. Genes: CYBJADRAFT_169118 (A0A1E4RWW7)
